# Mucin type O-glycan biosynthesis - Oryzias latipes (Japanese medaka)
KEGG pathway ola00512
Organism: Oryzias latipes (Japanese medaka) (Eukaryotes > Animals > Fishes > other Teleostei)
Genes are placed on KEGG's reference pathway by orthology. The organism may not use every step.
Class: Metabolism > Glycan biosynthesis and metabolism

O-glycans are a class of glycans that modify serine or threonine residues of proteins. Biosynthesis of O-glycans starts from the transfer of N-acetylgalactosamine (GalNAc) to serine or threonine. The first GalNAc may be extended with sugars including galactose, N-acetylglucosamine, fucose, or sialic acid, but not mannose, glucose, or xylose. Depending on the sugars added, there are four common O-glycan core structures, cores 1 through 4, and an additional four, cores 5 though 8. Mucins are highly O-glycosylated glycoproteins ubiquitous in mucous secretions on cell surfaces and in body fluids. Mucin O-glycans can be branched, and many sugars or groups of sugars are antigenic. Important modifications of mucin O-glycans include O-acetylation of sialic acid and O-sulfation of galactose and N-acetylglucosamine.

O-glycan biosynthesis, mucin type core (module M00056, partly present)
Step 1: [Protein]-L-serine + UDP-N-acetyl-D-galactosamine => Tn antigen. UDP-N-acetyl-D-galactosamine + [Protein]-L-serine <=> UDP + Tn antigen (R05907, EC 2.4.1.41). Catalysed by polypeptide N-acetylgalactosaminyltransferase: galnt4 (101162458), galnt18b (101158340), galnt2 (101167608), galnt6 (101164556), galnt18a (101163132), galnt11 (101172873), galnt9 (101161897), galnt17 (101161071), galnt1 (101166578), 101171188, 101161358, galnt5 (101173021), galnt7 (101170818), 101160340, galnt12 (101162693), galnt15 (105355066), 101159988, galnt13 (101172857), 101161598, galnt3 (101155477), galnt16 (101166838), galnt14 (101163950).
Step 2: Tn antigen => Thomsen-Friedenreich antigen. UDP-D-galactose + Tn antigen <=> UDP + Thomsen-Friedenreich antigen (R05908, EC 2.4.1.122). Catalysed by glycoprotein-N-acetylgalactosamine 3-beta-galactosyltransferase: c1galt1la (101170759), c1galt1a (101171346), c1galt1lb (101156399); C1GALT1-specific chaperone 1: c1galt1c1 (101161898).
Step 3: Thomsen-Friedenreich antigen => (Gal)1 (GalNAc)1 (GlcNAc)1 (Ser/Thr)1. UDP-N-acetyl-D-glucosamine + Thomsen-Friedenreich antigen <=> UDP + G00025 (R05912, EC 2.4.1.102). Catalysed by beta-1,3-galactosyl-O-glycosyl-glycoprotein beta-1,6-N-acetylglucosaminyltransferase: gcnt1 (101157299); N-acetylglucosaminyltransferase 3, mucin type: gcnt3 (101155272); beta-1,6-N-acetylglucosaminyltransferase 4: gcnt4 (101166645).
Step 4: From the product of step 1: Tn antigen => (GalNAc)1 (GlcNAc)1 (Ser/Thr)1. Reaction R05909. No gene is listed for this step.
Step 5: (GalNAc)1 (GlcNAc)1 (Ser/Thr)1 => (GalNAc)1 (GlcNAc)2 (Ser/Thr)1. UDP-N-acetyl-D-glucosamine + G00028 <=> UDP + G00029 (R05915, EC 2.4.1.148). Catalysed by N-acetylglucosaminyltransferase 3, mucin type: gcnt3.
Step 6: From the product of step 1: Tn antigen => (GalNAc)1 (GlcNAc)1 (Ser/Thr)1. UDP-N-acetyl-D-glucosamine + Tn antigen <=> UDP + G00031 (R05910, EC 2.4.1.102). Catalysed by beta-1,3-galactosyl-O-glycosyl-glycoprotein beta-1,6-N-acetylglucosaminyltransferase: gcnt1.

Further reactions
Tn antigen => Sialyl-Tn antigen. CMP-N-acetylneuraminate + Tn antigen <=> CMP + Sialyl-Tn antigen (R05911, EC 2.4.3.3). Catalysed by alpha-N-acetylgalactosaminide alpha-2,6-sialyltransferase (sialyltransferase 7A): 101164026.
Thomsen-Friedenreich antigen => Sialyl T antigen. CMP-N-acetylneuraminate + Thomsen-Friedenreich antigen <=> CMP + Sialyl T antigen (R05913, EC 2.4.3.4). Catalysed by beta-galactoside alpha-2,3-sialyltransferase (sialyltransferase 4A): st3gal1 (100049378); beta-galactoside alpha-2,3-sialyltransferase (sialyltransferase 4B): st3gal2 (100144348).
Sialyl T antigen => (Gal)1 (GalNAc)1 (Neu5Ac)2 (Ser/Thr)1. CMP-N-acetylneuraminate + Sialyl T antigen <=> CMP + G00027 (R05914, EC 2.4.3.3, 2.4.3.7). Catalysed by N-acetylgalactosaminide alpha-2,6-sialyltransferase (sialyltransferase 7C): st6galnac3 (100049534); N-acetylgalactosaminide alpha-2,6-sialyltransferase (sialyltransferase 7D): st6galnac4 (101164661); alpha-N-acetylgalactosaminide alpha-2,6-sialyltransferase (sialyltransferase 7A): 101164026; alpha-N-acetylgalactosaminide alpha-2,6-sialyltransferase (sialyltransferase 7B): st6galnac (100049382).
Thomsen-Friedenreich antigen => (Gal)1 (GalNAc)1 (Neu5Ac)1 (Ser/Thr)1. CMP-N-acetylneuraminate + Thomsen-Friedenreich antigen <=> CMP + G10794 (R12704, EC 2.4.3.3). Catalysed by alpha-N-acetylgalactosaminide alpha-2,6-sialyltransferase (sialyltransferase 7A): 101164026; alpha-N-acetylgalactosaminide alpha-2,6-sialyltransferase (sialyltransferase 7B): st6galnac.
Thomsen-Friedenreich antigen => (Gal)1 (GalNAc)1 (GlcNAc)1 (Ser/Thr)1. UDP-N-acetyl-D-glucosamine + Thomsen-Friedenreich antigen <=> UDP + G13153 (R12705). Catalysed by beta-1,3-N-acetylglucosaminyltransferase 3: 101175309, 101163432, 101173163, 101173646.
(GalNAc)1 (GlcNAc)1 (Ser/Thr)1 => (Gal)1 (GalNAc)1 (GlcNAc)1 (Ser/Thr)1. UDP-D-galactose + G00031 <=> UDP + G00032 (R07628, EC 2.4.1.-). Catalysed by beta-1,4-galactosyltransferase 5: b4galt5 (101162446).

Compounds on the reference map, across all species
[Protein]-L-serine; Tn antigen; Thomsen-Friedenreich antigen; (Gal)1 (GalNAc)1 (GlcNAc)1 (Ser/Thr)1; Sialyl T antigen; (Gal)1 (GalNAc)1 (Neu5Ac)2 (Ser/Thr)1; (GalNAc)1 (GlcNAc)1 (Ser/Thr)1; (GalNAc)1 (GlcNAc)2 (Ser/Thr)1; (GalNAc)2 (Ser/Thr)1; (GalNAc)1 (GlcNAc)1 (Ser/Thr)1; (Gal)1 (GalNAc)1 (GlcNAc)1 (Ser/Thr)1; (GalNAc)2 (Ser/Thr)1; (Gal)1 (GalNAc)1 (Ser/Thr)1; Sialyl-Tn antigen; UDP-N-acetyl-D-galactosamine; (Gal)1 (GalNAc)1 (Neu5Ac)1 (Ser/Thr)1; (Gal)1 (GalNAc)1 (GlcNAc)1 (Ser/Thr)1

Related pathways
Glycosaminoglycan biosynthesis - keratan sulfate
